A KEGG organism pathway
Organism: Methanosarcina acetivorans (Prokaryotes > Archaea > Methanobacteriota > Methanosarcina)
The steps and any description are KEGG's general ones. This genome's genes are matched to them by orthology.

Genes
* MA_4352: hypothetical protein (multi-domain) [K01921; EC 6.3.2.4]

This pathway is Vancomycin resistance - Methanosarcina acetivorans.
KEGG pathway mac01502
Class: Human Diseases > Drug resistance: antimicrobial
